Organism: Avicennia marina
Source: MapMan bin assignment (PLAZA 5.0)

Genes assigned to this bin (5):
MSTRG.14698, MSTRG.14808, MSTRG.16312, MSTRG.6246, MSTRG.7564

MapMan bin: Multi-process regulation > Programmed Cell Death (PCD) system > PCD regulatory protein (LSD/LOL)
Identifier: 27.2.1
Parent bin: Multi-process regulation > Programmed Cell Death (PCD) system
